Organism: Micromonospora avicenniae. Proteins placed by automatic annotation (unreviewed entries).

Sub-pathway: S-adenosyl-L-methionine from L-methionine
Step 1 of 1: methionine adenosyltransferase (EC 2.5.1.6). Genes: metK (SAMN05444858_11754, A0A1N7DLB1)
  L-methionine + ATP + H2O = S-adenosyl-L-methionine + phosphate + diphosphate [RHEA:21080]

Pathway: S-adenosyl-L-methionine biosynthesis (amino-acid biosynthesis) in Micromonospora avicenniae.
